A KEGG organism pathway
Organism: Pseudalgibacter alginicilyticus (Prokaryotes > Bacteria > Bacteroidota > Pseudalgibacter)
The steps and any description are KEGG's general ones. This genome's genes are matched to them by orthology.

Genes
APS56_05170: peptidylprolyl isomerase [K03767; EC 5.2.1.8]
APS56_07615: peptidylprolyl isomerase [K03767; EC 5.2.1.8]
APS56_14385: peptidylprolyl isomerase [K03767; EC 5.2.1.8]

The pathway described above: Viral life cycle - HIV-1 - Pseudalgibacter alginicilyticus
KEGG pathway ahz03250
Class: Genetic Information Processing > Information processing in viruses
